A KEGG organism pathway
Organism: Bos taurus (cow) (Eukaryotes > Animals > Mammals > Artiodactyla)
Projected from a reference pathway through KEGG orthologs, so not all of it need apply to this organism.

Interactions and regulation (reference wiring, genes placed by orthology)
- TNF induces expression of VCAM1/534578 [VCAM1], SELE and ICAM1.
- FASLG activates FAS by binding.
- TLR9 activates MYD88.
- THOP1 inhibits KNG1.
- IFNG induces expression of ICAM1 and IDO1/IDO2.
- F2RL1 activates GNAQ.
- GNAQ indirectly activates PLCB4 group (PLCB4, PLCB1, PLCB2, PLCB3).
- PLCB4 group indirectly activates PRKCA/PRKCB/PRKCG via Calcium cation.

Genes
- IDO1 (506281): indoleamine 2,3-dioxygenase 1 [K00463; EC 1.13.11.52]
- IDO2 (513810): indoleamine 2,3-dioxygenase 2 isoform X1 [K00463; EC 1.13.11.52]
- THOP1 (510889): thimet oligopeptidase [K01392; EC 3.4.24.15]
- PRKCA (282001): protein kinase C alpha type [K02677; EC 2.7.11.13]
- TNF (280943): tumor necrosis factor [K03156]
- KNG1 (280833): kininogen-1 isoform II precursor [K03898]
- F2RL1 (526525): proteinase-activated receptor 2 precursor [K04234]
- FASLG (407111): tumor necrosis factor ligand superfamily member 6 [K04389]
- FAS (282488): tumor necrosis factor receptor superfamily member 6 precursor [K04390]
- IL1B (281251): interleukin-1 beta precursor [K04519]
- GNAQ (536654): guanine nucleotide-binding protein G(q) subunit alpha [K04634]
- IFNG (281237): interferon gamma precursor [K04687]
- MYD88 (444881): myeloid differentiation primary response protein MyD88 [K04729]
- IL6 (280826): interleukin-6 precursor [K05405]
- IL12A (281856): interleukin-12 subunit alpha precursor [K05406]
- IL12B (281857): interleukin-12 subunit beta precursor [K05425]
- IL10 (281246): interleukin-10 precursor [K05443]
- IL18 (281249): interleukin-18 [K05482]
- PLCB4 (281985): 1-phosphatidylinositol 4,5-bisphosphate phosphodiesterase beta-4 [K05858; EC 3.1.4.11]
- PLCB1 (287026): 1-phosphatidylinositol 4,5-bisphosphate phosphodiesterase beta-1 [K05858; EC 3.1.4.11]
- PLCB2 (508888): 1-phosphatidylinositol 4,5-bisphosphate phosphodiesterase beta-2 [K05858; EC 3.1.4.11]
- PLCB3 (515669): 1-phosphatidylinositol 4,5-bisphosphate phosphodiesterase beta-3 [K05858; EC 3.1.4.11]
- LAMA4 (529670): laminin subunit alpha-4 precursor [K06241]
- ICAM1 (281839): intercellular adhesion molecule 1 precursor [K06490]
- SELE (281484): E-selectin precursor [K06494]
- VCAM1 (282118): vascular cell adhesion molecule 1 precursor [K06527]
- 534578: vascular cell adhesion molecule 1-like precursor [K06527]
- 100300716: immunoglobulin heavy variable 4-38-2 [K06856]
- 100300806: immunoglobulin heavy variable 4-59 isoform X1 [K06856]
- 104968484: immunoglobulin heavy variable 4-59 [K06856]
- 524810: IgM precursor [K06856]
- APOA1 (281631): apolipoprotein A-I preproprotein [K08757]
- TLR9 (282602): toll-like receptor 9 precursor [K10161]
- NPPA (281355): natriuretic peptides A precursor [K12334]
- HBA1 (100140149): hemoglobin subunit alpha [K13822]
- HBA (512439): hemoglobin subunit alpha [K13822]
- 107131172: hemoglobin fetal subunit beta-like [K13823]
- HBB (280813): hemoglobin subunit beta [K13823]
- HBG (511735): hemoglobin fetal subunit beta [K13823]
- 528470: LOW QUALITY PROTEIN: hemoglobin subunit beta-like [K13823]
- 787671: hemoglobin subunit beta [K13823]
- PRKCB (282325): protein kinase C beta type [K19662; EC 2.7.11.13]
- PRKCG (282002): protein kinase C gamma type [K19663; EC 2.7.11.13]

Name of this pathway: African trypanosomiasis - Bos taurus (cow)
KEGG pathway bta05143
Class: Human Diseases > Infectious disease: parasitic

Trypanosoma brucei, the parasite responsible for African trypanosomiasis (sleeping sickness), are spread by the tsetse fly in sub-Saharan Africa. The parasites are able to pass through the blood-brain barrier and cause neurological damage by inducing cytokines like TNF alpha, IFN gamma, and IL1. These cytokines and other metabolites such as nitric oxide and somnogenic prostaglandin D2 disturb circadian rhythms in patients with African trypanosomiasis.
